# Cobalamin transport and metabolism - Yokenella regensburgei
KEGG pathway yre04980
Organism: Yokenella regensburgei (Prokaryotes > Bacteria > Enterobacteria > Yokenella)
Derived from the reference map by orthology, which does not show that the pathway is active here.
Class: Organismal Systems > Digestive system

Interactions and regulation (reference wiring, genes placed by orthology)
  Cobamide coenzyme activates scpA.
  Cobamide coenzyme binds meaB.
  meaB binds scpA.

Genes
  meaB (HEC60_14080): methylmalonyl Co-A mutase-associated GTPase MeaB [K07588; EC 3.6.5.-]
  scpA (HEC60_14075): methylmalonyl-CoA mutase [K01847; EC 5.4.99.2]
  metH (HEC60_19225): methionine synthase [K00548; EC 2.1.1.13]
